Regulon: Cagra.1637s0009 targets
Species: Capsella grandiflora
Database: PlantRegMap
Method: promoter scan with the factor's binding motif, no further support

Genes with the motif in their promoter (211):
Cagra.0001s0007, Cagra.0007s0006, Cagra.0007s0072, Cagra.0026s0027, Cagra.0026s0028, Cagra.0026s0042, Cagra.0043s0017, Cagra.0056s0018, Cagra.0086s0004, Cagra.0094s0019, Cagra.0096s0033, Cagra.0110s0010, Cagra.0117s0016, Cagra.0120s0004, Cagra.0138s0002, Cagra.0239s0067, Cagra.0248s0014, Cagra.0301s0011, Cagra.0301s0021, Cagra.0301s0026, Cagra.0338s0013, Cagra.0342s0014, Cagra.0426s0001, Cagra.0434s0056, Cagra.0445s0002,
Cagra.0447s0017, Cagra.0450s0021, Cagra.0450s0025, Cagra.0454s0006, Cagra.0487s0007, Cagra.0534s0047, Cagra.0535s0008, Cagra.0568s0049, Cagra.0568s0141, Cagra.0570s0020, Cagra.0578s0049, Cagra.0594s0003, Cagra.0608s0005, Cagra.0635s0040, Cagra.0635s0041, Cagra.0664s0021, Cagra.0664s0062, Cagra.0666s0011, Cagra.0666s0014, Cagra.0684s0010, Cagra.0684s0011, Cagra.0686s0027, Cagra.0701s0001, Cagra.0712s0011, Cagra.0753s0020,
Cagra.0753s0028, Cagra.0764s0006, Cagra.0799s0012, Cagra.0799s0075, Cagra.0799s0080, Cagra.0799s0089, Cagra.0812s0027, Cagra.0812s0031, Cagra.0824s0113, Cagra.0846s0004, Cagra.0853s0004, Cagra.0876s0027, Cagra.0891s0007, Cagra.0926s0028, Cagra.0952s0003, Cagra.0982s0002, Cagra.10022s0001, Cagra.1004s0014, Cagra.1013s0034, Cagra.10304s0025, Cagra.1036s0005, Cagra.1036s0060, Cagra.10510s0006, Cagra.11216s0005, Cagra.1150s0026,
Cagra.11748s0001, Cagra.1179s0001, Cagra.12114s0001, Cagra.12225s0002, Cagra.1225s0075, Cagra.1226s0066, Cagra.12385s0015, Cagra.12609s0003, Cagra.12609s0004, Cagra.1262s0025, Cagra.1268s0025, Cagra.1300s0001, Cagra.13025s0009, Cagra.1317s0072, Cagra.1317s0073, Cagra.13273s0001, Cagra.13424s0007, Cagra.13475s0003, Cagra.13596s0005, Cagra.1361s0054, Cagra.1365s0113, Cagra.1372s0019, Cagra.1372s0020, Cagra.1383s0083, Cagra.1398s0004,
Cagra.14255s0002, Cagra.14794s0002, Cagra.15036s0002, Cagra.15036s0009, Cagra.15046s0002, Cagra.1508s0033, Cagra.1508s0059, Cagra.1508s0169, Cagra.15158s0006, Cagra.1517s0046, Cagra.1569s0021, Cagra.15822s0012, Cagra.16136s0001, Cagra.1618s0008, Cagra.1626s0001, Cagra.1629s0022, Cagra.16391s0002, Cagra.16581s0001, Cagra.1671s0331, Cagra.1681s0036, Cagra.1696s0046, Cagra.1725s0052, Cagra.1725s0097, Cagra.1725s0098, Cagra.1777s0034,
Cagra.1787s0002, Cagra.1822s0018, Cagra.1850s0022, Cagra.1917s0011, Cagra.1968s0012, Cagra.1968s0047, Cagra.1981s0005, Cagra.20132s0002, Cagra.20132s0003, Cagra.2044s0001, Cagra.20893s0005, Cagra.2097s0034, Cagra.2104s0037, Cagra.2192s0010, Cagra.22468s0001, Cagra.22821s0001, Cagra.2350s0012, Cagra.2374s0032, Cagra.2438s0012, Cagra.24786s0003, Cagra.2481s0005, Cagra.2506s0003, Cagra.2515s0065, Cagra.25265s0001, Cagra.26471s0001,
Cagra.26506s0001, Cagra.2675s0001, Cagra.2805s0003, Cagra.2905s0007, Cagra.2961s0017, Cagra.2969s0014, Cagra.30336s0001, Cagra.3132s0020, Cagra.3264s0002, Cagra.3359s0009, Cagra.3373s0058, Cagra.3373s0059, Cagra.3418s0016, Cagra.3474s0013, Cagra.3501s0032, Cagra.3501s0044, Cagra.3501s0114, Cagra.3517s0001, Cagra.3517s0009, Cagra.3519s0034, Cagra.3527s0051, Cagra.3706s0024, Cagra.3954s0005, Cagra.3954s0006, Cagra.3957s0023,
Cagra.4044s0002, Cagra.4091s0030, Cagra.4153s0014, Cagra.4191s0001, Cagra.4195s0003, Cagra.4235s0005, Cagra.4395s0005, Cagra.4395s0013, Cagra.4395s0048, Cagra.4395s0060, Cagra.4395s0123, Cagra.4399s0011, Cagra.4399s0012, Cagra.4922s0002, Cagra.5105s0005, Cagra.5118s0039, Cagra.5118s0040, Cagra.5641s0063, Cagra.5641s0068, Cagra.5650s0004, Cagra.6011s0002, Cagra.6160s0039, Cagra.6254s0038, Cagra.6414s0002, Cagra.6622s0005,
Cagra.6622s0006, Cagra.6748s0009, Cagra.6777s0012, Cagra.6845s0008, Cagra.7529s0002, Cagra.7690s0001, Cagra.8153s0007, Cagra.8287s0004, Cagra.9148s0003, Cagra.9217s0010, Cagra.9972s0001
